L-leucine biosynthesis in Virgibacillus chiguensis

Class: Amino-acid biosynthesis. Proteins placed by automatic annotation (unreviewed entries).

Sub-pathway: L-leucine from 3-methyl-2-oxobutanoate
Step 1 of 4: 2-isopropylmalate synthase (EC 2.3.3.13). Genes: leuA (SAMN05421807_10810, A0A1M5THS9)
  3-methyl-2-oxobutanoate + acetyl-CoA + H2O = (2S)-2-isopropylmalate + CoA + H(+) [RHEA:21524]
Step 2 of 4: 3-isopropylmalate dehydratase (EC 4.2.1.33). Genes: leuD (SAMN05421807_1087, A0A1M5THE3), leuC (SAMN05421807_1088, A0A1M5THM9)
  (2R,3S)-3-isopropylmalate = (2S)-2-isopropylmalate [RHEA:32287]
Step 3 of 4: 3-isopropylmalate dehydrogenase (EC 1.1.1.85). Genes: leuB (SAMN05421807_1089, A0A1M5TIL2)
  (2R,3S)-3-isopropylmalate + NAD(+) = 4-methyl-2-oxopentanoate + CO2 + NADH [RHEA:32271]
Step 4 of 4: branched-chain-amino-acid transaminase (EC 2.6.1.42). Genes: SAMN05421807_10369 (A0A1M5PHP1)
  L-leucine + 2-oxoglutarate = 4-methyl-2-oxopentanoate + L-glutamate [RHEA:18321]
  L-valine + 2-oxoglutarate = 3-methyl-2-oxobutanoate + L-glutamate [RHEA:24813]
  L-isoleucine + 2-oxoglutarate = (S)-3-methyl-2-oxopentanoate + L-glutamate [RHEA:24801]
